Monobactam biosynthesis - Thermococcus aciditolerans
KEGG pathway them00261
Organism: Thermococcus aciditolerans (Prokaryotes > Archaea > Methanobacteriota > Thermococcus)
Genes are placed on KEGG's reference pathway by orthology. The organism may not use every step.
Class: Metabolism > Biosynthesis of other secondary metabolites

## Reactions
  Sulfate => Adenylyl sulfate. ATP + Sulfate <=> Diphosphate + Adenylyl sulfate (R00529, EC 2.7.7.4). Catalysed by sulfate adenylyltransferase: sat (FPV09_07655).
  Pyruvate + L-Aspartate 4-semialdehyde => (2S,4S)-4-Hydroxy-2,3,4,5-tetrahydrodipicolinate. L-Aspartate 4-semialdehyde + Pyruvate <=> (2S,4S)-4-Hydroxy-2,3,4,5-tetrahydrodipicolinate + H2O (R10147, EC 4.3.3.7). Catalysed by 4-hydroxy-tetrahydrodipicolinate synthase: FPV09_03540.
